Model Exported from COBRA Toolbox (emilpaulitz/PCM), a genome-scale metabolic model of Adiantum capillus-veneris: subsystems with one or two reactions (part 1 of 2)

1. L-glutamate:ferredoxin oxidoreductase (transaminating), EC 1.4.7.1
   alpha-Ketoglutarate, 2-Oxoglutarate + Glutamine + 2 H+, proton + 2 Reduced ferredoxin → 2 Glutamate + 2 Oxidized ferredoxin  (chloroplast)
   Genes: GLT1 [GOP47_0015826]
2. Gln synthetase, EC 6.3.1.2
   Adenosine 5-triphosphate + Ammonia + Glutamate → Adenosine 5-diphosphate + Orthophosphate + Glutamine + H+, proton  (chloroplast)
   Genes: lcl_JABFUD020000001.1_prot_KAI5084441.1_801 or lcl_JABFUD020000007.1_prot_KAI5077657.1_740
Subsystem: MetaCyc:Inorganic Nitrogen Assimilation

1. L-glutamate:ferredoxin oxidoreductase (transaminating), EC 1.4.7.1
   alpha-Ketoglutarate, 2-Oxoglutarate + Glutamine + 2 H+, proton + 2 Reduced ferredoxin → 2 Glutamate + 2 Oxidized ferredoxin  (chloroplast)
   Genes: GLT1 [GOP47_0015826]
Subsystem: MetaCyc:L-glutamate biosynthesis V

1. L-glutamate:ferredoxin oxidoreductase (transaminating), EC 1.4.7.1
   alpha-Ketoglutarate, 2-Oxoglutarate + Glutamine + 2 H+, proton + 2 Reduced ferredoxin → 2 Glutamate + 2 Oxidized ferredoxin  (chloroplast)
   Genes: GLT1 [GOP47_0015826]
2. Gln synthetase, EC 6.3.1.2
   Adenosine 5-triphosphate + Ammonia + Glutamate → Adenosine 5-diphosphate + Orthophosphate + Glutamine + H+, proton  (chloroplast)
   Genes: lcl_JABFUD020000001.1_prot_KAI5084441.1_801 or lcl_JABFUD020000007.1_prot_KAI5077657.1_740
Subsystem: MetaCyc:ammonia assimilation cycle II

1. L-glutamate:ferredoxin oxidoreductase (transaminating), EC 1.4.7.1
   alpha-Ketoglutarate, 2-Oxoglutarate + Glutamine + 2 H+, proton + 2 Reduced ferredoxin → 2 Glutamate + 2 Oxidized ferredoxin  (chloroplast)
   Genes: GLT1 [GOP47_0015826]
2. Gln synthetase, EC 6.3.1.2
   Adenosine 5-triphosphate + Ammonia + Glutamate → Adenosine 5-diphosphate + Orthophosphate + Glutamine + H+, proton  (chloroplast)
   Genes: lcl_JABFUD020000001.1_prot_KAI5084441.1_801 or lcl_JABFUD020000007.1_prot_KAI5077657.1_740
Subsystem: MetaCyc:glutamate-glutamine shuttle

1. glutathione:NADP+ oxidoreductase, EC 1.8.1.7
   NADPH + H+, proton + Glutathione disulfide → NADP+ + 2 Glutathione  (chloroplast)
   Genes: GR [GOP47_0029451]
Subsystem: MetaCyc:glutathione-peroxide redox reactions

1. ATP:UMP phosphotransferase, EC 2.7.4.14, 2.7.4.22
   Adenosine 5-triphosphate + Uridine 5-phosphate ⇌ Adenosine 5-diphosphate + Uridine diphosphate  (chloroplast)
   Genes: LOC147436100 [GOP47_0018822]
2. ATP:UDP phosphotransferase, EC 2.7.4.6
   Adenosine 5-triphosphate + Uridine diphosphate → Adenosine 5-diphosphate + Uridine triphosphate  (chloroplast)
   Genes: LOC147449421 [GOP47_0010487]
Subsystem: MetaCyc:UTP and CTP de novo biosynthesis

1. L-serine ammonia-lyase, EC 4.3.1.19, 4.3.1.17
   Serine → Ammonia + Pyruvate  (chloroplast)
   Genes: LOC147425765 [GOP47_0025938]
Subsystem: MetaCyc:glycine degradation

1. L-glutamine amidohydrolase, EC 1.4.7.1, 2.6.1.85, 6.3.4.2, 6.3.5.5
   H2O, water + Glutamine → Ammonia + Glutamate  (chloroplast)
   Genes: GLT1 [GOP47_0015826]
Subsystem: MetaCyc:L-glutamine degradation I

1. superoxide:superoxide oxidoreductase, EC 1.15.1.1
   2 H+, proton + 2 Superoxide ⇌ O2, oxygen + Hydrogen peroxide  (chloroplast)
   Genes: CSD2 [GOP47_0002768] or LOC147451230 [GOP47_0009678]
2. hydrogen-peroxide:hydrogen-peroxide oxidoreductase, EC 1.11.1.21, 1.11.1.6
   2 Hydrogen peroxide → 2 H2O, water + O2, oxygen  (chloroplast)
   Genes: LOC147425851 [GOP47_0024306]
   Note: Imported from aragem model, gpr from Uniprot
Subsystem: MetaCyc:reactive oxygen species degradation

1. superoxide:superoxide oxidoreductase, EC 1.15.1.1
   2 H+, proton + 2 Superoxide ⇌ O2, oxygen + Hydrogen peroxide  (chloroplast)
   Genes: CSD2 [GOP47_0002768] or LOC147451230 [GOP47_0009678]
2. hydrogen-peroxide:hydrogen-peroxide oxidoreductase, EC 1.11.1.21, 1.11.1.6
   2 Hydrogen peroxide → 2 H2O, water + O2, oxygen  (chloroplast)
   Genes: LOC147425851 [GOP47_0024306]
   Note: Imported from aragem model, gpr from Uniprot
Subsystem: MetaCyc:superoxide radicals degradation

1. ATP:D-glucose 6-phosphotransferase, EC 2.7.1.1, 2.7.1.2
   Adenosine 5-triphosphate + Glucose + H+, proton → Adenosine 5-diphosphate + D-Glucose 6-phosphate  (chloroplast)
   Genes: LOC147456837 [GOP47_0004767]
2. alpha-D-glucose 1,6-phosphomutase, EC 5.4.2.2
   2 H+, proton + Glucose 1-phosphate ⇌ D-Glucose 6-phosphate  (chloroplast)
Subsystem: MetaCyc:GDP-alpha-D-glucose biosynthesis

1. acetyl-CoA:oxaloacetate C-acetyltransferase (thioester-hydrolysing), EC 2.3.3.1, 2.3.3.3, 2.3.3.5, 2.3.3.16
   H2O, water + [FA0705] CoA 2:0 [Acetyl coenzyme A] + Oxaloacetate → CoA + H+, proton + Citrate  (chloroplast)
2. citrate hydro-lyase (cis-aconitate-forming), EC 4.2.1.3
   Citrate ⇌ H2O, water + cis-Aconitate  (chloroplast)
   Genes: LOC147422340 [GOP47_0027536] or lcl_JABFUD020000027.1_prot_KAI5057521.1_602
Subsystem: MetaCyc:glyoxylate cycle

1. L-Aspartate:2-oxoglutarate aminotransferase, EC 2.6.1.1
   alpha-Ketoglutarate, 2-Oxoglutarate + Aspartate ⇌ Glutamate + Oxaloacetate  (chloroplast)
Subsystem: MetaCyc:L-aspartate biosynthesis

1. L-Aspartate:2-oxoglutarate aminotransferase, EC 2.6.1.1
   alpha-Ketoglutarate, 2-Oxoglutarate + Aspartate ⇌ Glutamate + Oxaloacetate  (chloroplast)
Subsystem: MetaCyc:L-aspartate degradation I

1. ATP:L-aspartate 4-phosphotransferase, EC 2.7.2.4
   Adenosine 5-triphosphate + Aspartate → Adenosine 5-diphosphate + Aspartyl-4-phosphate  (chloroplast)
2. L-Aspartate-4-semialdehyde:NADP+ oxidoreductase (phosphorylating), EC 1.2.1.11
   NADP+ + Orthophosphate + Aspartate 4-semialdehyde ⇌ NADPH + H+, proton + Aspartyl-4-phosphate  (chloroplast)
Subsystem: MetaCyc:L-homoserine biosynthesis

1. ATP:CMP phosphotransferase, EC 2.7.4.14, 2.7.4.25
   Adenosine 5-triphosphate + Cytidine 5-monophosphate ⇌ Adenosine 5-diphosphate + CDP  (chloroplast)
   Note: Imported from aragem model, gpr from Uniprot
2. ATP:CDP phosphotransferase, EC 2.7.4.6
   Adenosine 5-triphosphate + CDP → Adenosine 5-diphosphate + Cytidine triphosphate  (chloroplast)
   Genes: LOC147449421 [GOP47_0010487]
Subsystem: MetaCyc:CMP phosphorylation

1. sn-Glycerol-3-phosphate:NAD+ 2-oxidoreductase, EC 1.1.1.8
   NADH + H+, proton + Dihydroxyacetone phosphate → NAD+ + sn-Glycerol 3-phosphate  (chloroplast)
Subsystem: MetaCyc:glycerol-3-phosphate shuttle

1. L-glutamate:L-cysteine gamma-ligase (ADP-forming), EC 6.3.2.2
   Adenosine 5-triphosphate + Glutamate + Cysteine → Adenosine 5-diphosphate + Orthophosphate + gamma-L-Glutamyl-L-cysteine  (chloroplast)
2. gamma-L-glutamyl-L-cysteine:glycine ligase (ADP-forming), EC 6.3.2.3
   Adenosine 5-triphosphate + Glycine + gamma-L-Glutamyl-L-cysteine → Adenosine 5-diphosphate + Orthophosphate + Glutathione + 2 H+, proton  (chloroplast)
   Note: Imported from aragem model, gpr from Uniprot
Subsystem: MetaCyc:glutathione biosynthesis

1. O3-acetyl-L-serine:hydrogen-sulfide 2-amino-2-carboxyethyltransferase;, EC 2.5.1.47
   Hydrosulfide + O-Acetyl-L-serine → Acetate + Cysteine  (chloroplast)
   Genes: LOC147443034 [GOP47_0014778]
Subsystem: MetaCyc:L-cysteine biosynthesis I

1. D-Fructose 6-phosphate:D-glyceraldehyde-3-phosphate glycolaldehyde transferase, EC 2.2.1.1
   D-Fructose 6-phosphate + Glyceraldehyde 3-phosphate ⇌ 2 H+, proton + Xylulose 5-phosphate + Erythrose 4-phosphate  (chloroplast)
   Genes: LOC147460848 [GOP47_0002637] or LOC147431928 [GOP47_0022092] or LOC147428760 [GOP47_0024036] or lcl_JABFUD020000002.1_prot_KAI5082894.1_291
2. D-Ribulose-5-phosphate 3-epimerase, EC 5.1.3.1
   Ribulose 5-phosphate ⇌ Xylulose 5-phosphate  (chloroplast)
   Genes: RPE [GOP47_0026249] or lcl_JABFUD020000026.1_prot_KAI5058079.1_79
Subsystem: MetaCyc:pentose phosphate pathway (non-oxidative branch) I

1. ATP:dADP phosphotransferase, EC 2.7.4.6
   Adenosine 5-triphosphate + dADP → Adenosine 5-diphosphate + dATP  (chloroplast)
   Genes: LOC147449421 [GOP47_0010487]
Subsystem: MetaCyc:adenosine deoxyribonucleotides de novo biosynthesis I

1. Ferredoxin:NADP+ oxidoreductase, EC 1.18.1.2
   NADP+ + H+, proton + 2 Reduced ferredoxin ⇌ NADPH + 2 Oxidized ferredoxin  (chloroplast)
   Genes: At1g20020 and lcl_JABFUD020000020.1_prot_KAI5064382.1_828
Subsystem: MetaCyc:photosynthesis light reactions I (plastocyanin)

1. prephenate hydro-lyase (decarboxylating; phenylpyruvate-forming), EC 4.2.1.91, 4.2.1.51
   H+, proton + Prephenate ⇌ H2O, water + CO2, carbon dioxide + Phenylpyruvate  (chloroplast)
   Genes: GOP47_0011862 or GOP47_0020423 or lcl_JABFUD020000005.1_prot_KAI5080199.1_407 or lcl_JABFUD020000011.1_prot_KAI5073849.1_139 or lcl_JABFUD020000017.1_prot_KAI5067801.1_860
Subsystem: MetaCyc:L-phenylalanine biosynthesis III (cytosolic, plants)

1. Carbamoyl-phosphate:L-ornithine carbamoyltransferase, EC 2.1.3.3
   L-Ornithine + Carbamoyl phosphate ⇌ Orthophosphate + L-Citrulline  (chloroplast)
   Genes: LOC147448668 [GOP47_0010217]
Subsystem: MetaCyc:L-citrulline degradation

1. Carbamoyl-phosphate:L-ornithine carbamoyltransferase, EC 2.1.3.3
   L-Ornithine + Carbamoyl phosphate ⇌ Orthophosphate + L-Citrulline  (chloroplast)
   Genes: LOC147448668 [GOP47_0010217]
2. Gln synthetase, EC 6.3.1.2
   Adenosine 5-triphosphate + Ammonia + Glutamate → Adenosine 5-diphosphate + Orthophosphate + Glutamine + H+, proton  (chloroplast)
   Genes: lcl_JABFUD020000001.1_prot_KAI5084441.1_801 or lcl_JABFUD020000007.1_prot_KAI5077657.1_740
Subsystem: MetaCyc:ornithine-citrulline shuttle

1. H-Ser kinase, EC 2.7.1.39
   Adenosine 5-triphosphate + Homoserine → Adenosine 5-diphosphate + H+, proton + O-Phosphohomoserine  (chloroplast)
2. O-phospho-L-homoserine phosphate-lyase (adding water;L-threonine-forming), EC 4.2.3.1
   H2O, water + O-Phosphohomoserine → Orthophosphate + L-Threonine  (chloroplast)
   Genes: LOC147462742 [GOP47_0001489] or LOC147434705 [GOP47_0019955]
Subsystem: MetaCyc:L-threonine biosynthesis

1. 3-Phospho-D-glycerate:NAD+ 2-oxidoreductase, EC 1.1.1.95
   NAD+ + 3-Phosphoglycerate ⇌ NADH + H+, proton + 3-Phosphohydroxypyruvate  (chloroplast)
2. 3-Phosphoserine:2-oxoglutarate aminotransferase, EC 2.6.1.52
   alpha-Ketoglutarate, 2-Oxoglutarate + O-Phosphoserine ⇌ Glutamate + 3-Phosphohydroxypyruvate  (chloroplast)
   Genes: LOC147460556 [GOP47_0002517] or GOP47_0003305
Subsystem: MetaCyc:L-serine biosynthesis I

1. malonyl-CoA:[acyl-carrier-protein] S-malonyltransferase, EC 2.3.1.39, 2.3.1.85, 2.3.1.86, 2.3.1.-
   [FA0705] CoA 3:1;O2 [Malonyl-Coenzyme A] + holo-[acyl-carrier-protein] ⇌ CoA + Malonyl-acyl-carrier-protein  (chloroplast)
2. Acyl-[acyl-carrier-protein]:malonyl-[acyl-carrier-protein] C-acyltransferase (decarboxylating), EC 2.3.1.41
   H+, proton + Malonyl-acyl-carrier-protein + Acetyl-[acyl-carrier protein] ⇌ CO2, carbon dioxide + holo-[acyl-carrier-protein] + [FA0706] 4:0-acp [Acetoacetyl-(acyl-carrier-protein)]  (chloroplast)
   Genes: LOC147431910 [GOP47_0022079] or lcl_JABFUD020000009.1_prot_KAI5075113.1_46
Subsystem: Fatty acid metabolism

1. Phosphoenolpyruvate:D-erythrose-4-phosphate C-(1-carboxyvinyl)transferase (phosphate hydrolysing, 2-carboxy-2-oxoethyl-forming), EC 2.5.1.54
   H2O, water + Phosphoenolpyruvate + Erythrose 4-phosphate ⇌ Orthophosphate + 3-Deoxy-D-arabino-heptulosonate-7-phosphate  (chloroplast)
   Genes: LOC147459376 [GOP47_0003938] or LOC147447596 [GOP47_0011414] or lcl_JABFUD020000004.1_prot_KAI5080755.1_490 or lcl_JABFUD020000015.1_prot_KAI5069657.1_958
2. 2-Dehydro-3-deoxy-D-arabino-heptonate 7-phosphate phosphate-lyase (cyclyzing), EC 4.2.3.4
   3-Deoxy-D-arabino-heptulosonate-7-phosphate → Orthophosphate + 3-Dehydroquinate  (chloroplast)
   Genes: LOC147445490 [GOP47_0012280]
Subsystem: MetaCyc:3-dehydroquinate biosynthesis I

1. L-Isoleucine:2-oxoglutarate aminotransferase, EC 2.6.1.42
   alpha-Ketoglutarate, 2-Oxoglutarate + H+, proton + L-Isoleucine ⇌ Glutamate + (S)-3-Methyl-2-oxopentanoic acid  (chloroplast)
   Genes: LOC147460602 [GOP47_0002530]
2. (R)-2,3-Dihydroxy-3-methylpentanoate hydro-lyase, EC 4.2.1.9
   (R)-2,3-Dihydroxy-3-methylpentanoate → H2O, water + (S)-3-Methyl-2-oxopentanoic acid  (chloroplast)
   Genes: LOC147457273 [GOP47_0004962]
Subsystem: MetaCyc:L-isoleucine biosynthesis I (from threonine)

1. alpha-D-Glucose 6-phosphate ketol-isomerase, EC 5.3.1.9
   alpha-D-Glucose 6-phosphate ⇌ D-Fructose 6-phosphate  (chloroplast)
   Genes: LOC147445166 [GOP47_0013977] or lcl_JABFUD020000005.1_prot_KAI5079828.1_799
2. D-mannose-6-phosphate aldose-ketose-isomerase, EC 5.3.1.8
   2 H+, proton + D-Mannose 6-phosphate → D-Fructose 6-phosphate  (chloroplast)
   Genes: Potri.004G099100 or Potri.017G115500
   Note: Evidence and GPR from Uniprot or BRENDA
Subsystem: MetaCyc:GDP-mannose biosynthesis

1. 3-dehydroquinate hydro-lyase, EC 4.2.1.10
   3-Dehydroquinate ⇌ H2O, water + 3-Dehydroshikimate  (chloroplast)
Subsystem: MetaCyc:gallate biosynthesis

1. (spontaneous)
   L-glutamic ⇌ H2O, water + H+, proton + (S)-1-pyrroline-5-carboxylate  (chloroplast)
2. L-ornithine:2-oxo-acid aminotransferase, EC 2.6.1.13
   alpha-Ketoglutarate, 2-Oxoglutarate + L-Ornithine + H+, proton ⇌ Glutamate + L-glutamic  (chloroplast)
   Note: Evidence and GPR from Uniprot or BRENDA
Subsystem: MetaCyc:L-Ndelta-acetylornithine biosynthesis

1. (spontaneous)
   L-glutamic ⇌ H2O, water + H+, proton + (S)-1-pyrroline-5-carboxylate  (chloroplast)
2. L-ornithine:2-oxo-acid aminotransferase, EC 2.6.1.13
   alpha-Ketoglutarate, 2-Oxoglutarate + L-Ornithine + H+, proton ⇌ Glutamate + L-glutamic  (chloroplast)
   Note: Evidence and GPR from Uniprot or BRENDA
Subsystem: MetaCyc:L-arginine degradation VI (arginase 2 pathway)

1. (spontaneous)
   L-glutamic ⇌ H2O, water + H+, proton + (S)-1-pyrroline-5-carboxylate  (chloroplast)
Subsystem: MetaCyc:L-proline biosynthesis I (from L-glutamate)

1. (spontaneous)
   L-glutamic ⇌ H2O, water + H+, proton + (S)-1-pyrroline-5-carboxylate  (chloroplast)
2. L-ornithine:2-oxo-acid aminotransferase, EC 2.6.1.13
   alpha-Ketoglutarate, 2-Oxoglutarate + L-Ornithine + H+, proton ⇌ Glutamate + L-glutamic  (chloroplast)
   Note: Evidence and GPR from Uniprot or BRENDA
Subsystem: MetaCyc:L-proline biosynthesis III (from L-ornithine)

1. (spontaneous)
   L-glutamic ⇌ H2O, water + H+, proton + (S)-1-pyrroline-5-carboxylate  (chloroplast)
Subsystem: MetaCyc:L-proline degradation I

1. O3-Acetyl-L-serine acetate-lyase (adding hydrogen sulfide), EC 2.5.1.47
   O-Acetyl-L-serine + Hydrogen selenide → Acetate + H+, proton + L-Selenocysteine  (chloroplast)
   Genes: LOC147443034 [GOP47_0014778]
Subsystem: MetaCyc:seleno-amino acid biosynthesis (plants)

1. carotenoid beta-end group lyase (decyclizing), EC 5.5.1.19
   Lycopene → gamma-carotene  (chloroplast)
   Genes: LOC147419613 [GOP47_0029670]
2. carotenoid beta-end group lyase (decyclizing), EC 5.5.1.19
   gamma-carotene → beta-Carotene  (chloroplast)
   Genes: LOC147419613 [GOP47_0029670]
Subsystem: MetaCyc:beta-carotene biosynthesis

1. 5-Methyltetrahydropteroyltri-L-glutamate:L-homocysteine S-methyltransferase, EC 2.1.1.14
   Homocysteine + 5-Methyltetrahydropteroyltri-L-glutamate → L-Methionine + Tetrahydropteroyltri-L-glutamate  (chloroplast)
2. H-Ser kinase, EC 2.7.1.39
   Adenosine 5-triphosphate + Homoserine → Adenosine 5-diphosphate + H+, proton + O-Phosphohomoserine  (chloroplast)
Subsystem: MetaCyc:L-methionine biosynthesis II

1. S-adenosyl-L-homocysteine hydrolase, EC 3.13.2.1
   H2O, water + Adenosylhomocysteine → Homocysteine + Adenosine  (chloroplast)
   Genes: Potri.001G320500 or Potri.017G059400
   Note: Evidence and GPR from Uniprot or BRENDA
2. 5-Methyltetrahydropteroyltri-L-glutamate:L-homocysteine S-methyltransferase, EC 2.1.1.14
   Homocysteine + 5-Methyltetrahydropteroyltri-L-glutamate → L-Methionine + Tetrahydropteroyltri-L-glutamate  (chloroplast)
Subsystem: MetaCyc:S-adenosyl-L-methionine salvage II

1. zeaxanthin,NADH:oxygen oxidoreductase, EC 1.14.15.21
   O2, oxygen + 2 H+, proton + 2 Reduced ferredoxin + Zeaxanthin → H2O, water + 2 Oxidized ferredoxin + Antheraxanthin  (chloroplast)
2. zeaxanthin,NADH:oxygen oxidoreductase, EC 1.14.15.21
   O2, oxygen + 2 H+, proton + 2 Reduced ferredoxin + Antheraxanthin → H2O, water + 2 Oxidized ferredoxin + Violaxanthin  (chloroplast)
Subsystem: MetaCyc:violaxanthin, antheraxanthin and zeaxanthin interconversion

1. violaxanthin-neoxanthin isomerase (epoxide-opening), EC 5.3.99.9
   Violaxanthin ⇌ neoxanthin  (chloroplast)
2. rxn04758, EC 1.14.15.24
   neoxanthin ⇌ 9'-cis-Neoxanthin  (chloroplast)
Subsystem: MetaCyc:neoxanthin biosynthesis

1. 9'-cis-Neoxanthin:9-cis-epoxycarotenoid dioxygenase, EC 1.13.11.51
   O2, oxygen + 9'-cis-Neoxanthin ⇌ Xanthoxin + C25-Allenic-apo-aldehyde  (chloroplast)
Subsystem: MetaCyc:abscisic acid biosynthesis

1. enzyme N6-(dihydrolipoyl)lysine:NAD+ oxidoreductase, EC 1.8.1.4
   NAD+ + Enzyme N6-(dihydrolipoyl)lysine ⇌ NADH + H+, proton + Enzyme N6-(lipoyl)lysine  (chloroplast)
   Genes: At1g11860 and At1g48030 and At2g35370 and At4g33010
Subsystem: Lysine degradation

1. alpha-D-glucose 1,6-phosphomutase, EC 5.4.2.2
   2 H+, proton + Glucose 1-phosphate ⇌ D-Glucose 6-phosphate  (chloroplast)
Subsystem: MetaCyc:UDP-alpha-D-glucose biosynthesis

1. L-ascorbate peroxidase, EC 1.11.1.11
   Hydrogen peroxide + 2 Ascorbate → 2 H2O, water + 2 Monodehydroascorbate  (chloroplast)
   Genes: LOC147433324 [GOP47_0021041]
Subsystem: MetaCyc:ascorbate glutathione cycle

1. carbonate hydro-lyase (carbon-dioxide-forming), EC 4.2.1.1
   H+, proton + Bicarbonate ⇌ H2O, water + CO2, carbon dioxide  (chloroplast)
   Genes: LOC147441883 [GOP47_0014298]
Subsystem: MetaCyc:CO2 fixation into oxaloacetate (anaplerotic)

1. carbonate hydro-lyase (carbon-dioxide-forming), EC 4.2.1.1
   H+, proton + Bicarbonate ⇌ H2O, water + CO2, carbon dioxide  (chloroplast)
   Genes: LOC147441883 [GOP47_0014298]
2. carbamate hydro-lyase;, EC 4.2.1.104
   H+, proton + Bicarbonate + Cyanate → CO2, carbon dioxide + Carbamate  (chloroplast)
   Genes: Potri.010G068200
   Note: Evidence and GPR from Uniprot or BRENDA
Subsystem: MetaCyc:cyanate degradation

1. APS reductase, EC 1.8.4.9
   2 Glutathione + Adenosine 5-phosphosulfate → Adenosine 5-monophosphate + 2 H+, proton + Sulfite + Glutathione disulfide  (chloroplast)
   Genes: LOC147465188 [GOP47_0000438]
2. ATP sulfurylase, EC 2.7.7.4
   Adenosine 5-triphosphate + Sulfate + H+, proton → Diphosphate, Pyrophosphate + Adenosine 5-phosphosulfate  (chloroplast)
   Genes: LOC147463595 [GOP47_0001851]
Subsystem: MetaCyc:assimilatory sulfate reduction II

1. APS reductase, EC 1.8.4.9
   2 Glutathione + Adenosine 5-phosphosulfate → Adenosine 5-monophosphate + 2 H+, proton + Sulfite + Glutathione disulfide  (chloroplast)
   Genes: LOC147465188 [GOP47_0000438]
2. ATP sulfurylase, EC 2.7.7.4
   Adenosine 5-triphosphate + Sulfate + H+, proton → Diphosphate, Pyrophosphate + Adenosine 5-phosphosulfate  (chloroplast)
   Genes: LOC147463595 [GOP47_0001851]
Subsystem: sulfur assimilation

1. ATP sulfurylase, EC 2.7.7.4
   Adenosine 5-triphosphate + Sulfate + H+, proton → Diphosphate, Pyrophosphate + Adenosine 5-phosphosulfate  (chloroplast)
   Genes: LOC147463595 [GOP47_0001851]
Subsystem: MetaCyc:assimilatory sulfate reduction IV

1. ATP sulfurylase, EC 2.7.7.4
   Adenosine 5-triphosphate + Sulfate + H+, proton → Diphosphate, Pyrophosphate + Adenosine 5-phosphosulfate  (chloroplast)
   Genes: LOC147463595 [GOP47_0001851]
Subsystem: MetaCyc:sulfate activation for sulfonation

1. Gln synthetase, EC 6.3.1.2
   Adenosine 5-triphosphate + Ammonia + Glutamate → Adenosine 5-diphosphate + Orthophosphate + Glutamine + H+, proton  (chloroplast)
   Genes: lcl_JABFUD020000001.1_prot_KAI5084441.1_801 or lcl_JABFUD020000007.1_prot_KAI5077657.1_740
Subsystem: MetaCyc:L-glutamine biosynthesis I

1. Gln synthetase, EC 6.3.1.2
   Adenosine 5-triphosphate + Ammonia + Glutamate → Adenosine 5-diphosphate + Orthophosphate + Glutamine + H+, proton  (chloroplast)
   Genes: lcl_JABFUD020000001.1_prot_KAI5084441.1_801 or lcl_JABFUD020000007.1_prot_KAI5077657.1_740
Subsystem: MetaCyc:ammonia assimilation cycle I

1. Gln synthetase, EC 6.3.1.2
   Adenosine 5-triphosphate + Ammonia + Glutamate → Adenosine 5-diphosphate + Orthophosphate + Glutamine + H+, proton  (chloroplast)
   Genes: lcl_JABFUD020000001.1_prot_KAI5084441.1_801 or lcl_JABFUD020000007.1_prot_KAI5077657.1_740
Subsystem: glutamine synthesis

1. For-THF ligase, EC 6.3.4.3
   Adenosine 5-triphosphate + Formate + 5,6,7,8-Tetrahydrofolate → Adenosine 5-diphosphate + Orthophosphate + 10-Formyltetrahydrofolate  (chloroplast)
Subsystem: THF recycling

1. NAD kinase, EC 2.7.1.23
   Adenosine 5-triphosphate + NAD+ → NADP+ + Adenosine 5-diphosphate + H+, proton  (chloroplast)
   Genes: LOC147442500 [GOP47_0014587]
Subsystem: MetaCyc:NADP biosynthesis

1. NAD kinase, EC 2.7.1.23
   Adenosine 5-triphosphate + NAD+ → NADP+ + Adenosine 5-diphosphate + H+, proton  (chloroplast)
   Genes: LOC147442500 [GOP47_0014587]
Subsystem: NADP synthesis

1. inorganic PPiase, EC 3.6.1.1
   H2O, water + Diphosphate, Pyrophosphate → 2 Orthophosphate + H+, proton  (chloroplast)
Subsystem: pyrophosphate recycling

1. Quinolinate synthase, EC 2.5.1.72
   Dihydroxyacetone phosphate + iminoaspartate → 2 H2O, water + Orthophosphate + H+, proton + quinolinate  (chloroplast)
2. quinolinic acid phosphoribosyltransferase, EC 2.4.2.19
   2 H+, proton + 5-Phosphoribosyl 1-pyrophosphate + quinolinate → CO2, carbon dioxide + Diphosphate, Pyrophosphate + Nicotinic acid ribonucleotide  (chloroplast)
Subsystem: NAD synthesis

1. R5P diphosphokinase, EC 2.7.6.1
   Adenosine 5-triphosphate + D-Ribose 5-phosphate → Adenosine 5-monophosphate + H+, proton + 5-Phosphoribosyl 1-pyrophosphate  (chloroplast)
Subsystem: PRPP synthesis

1. Pyr dehydrogenase, EC 1.2.4.1
   (R)-N6-lipoyl-L-lysyl-[protein] + 2-(alpha-Hydroxyethyl)thiamine diphosphate → ThPP, Thiamine pyrophosphate + (R)-N6-(S8-acetyldihydrolipoyl)-L-lysine residue  (chloroplast)
   Genes: lcl_JABFUD020000002.1_prot_KAI5083268.1_808
Subsystem: pyruvate decarboxylation

1. UDPG epimerase, EC 5.1.3.2
   UDP-Glucose ⇌ UDP-alpha-D-galactose  (chloroplast)
Subsystem: MetaCyc:UDP-alpha-D-galactose biosynthesis

1. UDPG epimerase, EC 5.1.3.2
   UDP-Glucose ⇌ UDP-alpha-D-galactose  (chloroplast)
Subsystem: UDP-galactose synthesis

1. Tetrahydrodipicolinate synthase, EC 4.3.3.7
   Pyruvate + Aspartate 4-semialdehyde → H2O, water + H+, proton + (2S,4S)-4-Hydroxy-2,3,4,5-tetrahydrodipicolinate  (chloroplast)
2. DAP decarboxylase, EC 4.1.1.20
   H+, proton + meso-Diaminopimelate → CO2, carbon dioxide + Lysine  (chloroplast)
   Genes: LOC147448037 [GOP47_0011652]
Subsystem: lysine synthesis

1. glycerol 3-phosphate acyltransferase, EC 2.3.1.15
   sn-Glycerol 3-phosphate [chloroplast] + [FA0706] 16:0-acp [Hexadecanoyl-[acyl-carrier-protein]] [chloroplast] → holo-[acyl-carrier-protein] [chloroplast] + [GP1005] LPA(16:0/0:0) [chloroplastMembrane]
   Evidence: PMID 16774646
2. glycerol 3-phosphate acyltransferase, EC 2.3.1.15
   sn-Glycerol 3-phosphate [chloroplast] + [FA0706] 18:1(9Z)-acp [Oleoyl-(acyl-carrier-protein)] [chloroplast] → holo-[acyl-carrier-protein] [chloroplast] + [GP1005] LPA(18:1(9Z)/0:0), prokaryotic [chloroplastMembrane]
   Evidence: PMID 16774646
Subsystem: lysophosphatidic acid synthesis, chloroplast

1. 1-acyl-sn-glycerol-3-phosphate acyltransferase, EC 2.3.1.n4
   [FA0706] 16:0-acp [Hexadecanoyl-[acyl-carrier-protein]] [chloroplast] + [GP1005] LPA(16:0/0:0) [chloroplastMembrane] → holo-[acyl-carrier-protein] [chloroplast] + [GP1001] PA(16:0/16:0) [chloroplastMembrane]
   Evidence: PMID 15169931
2. 1-acyl-sn-glycerol-3-phosphate acyltransferase, EC 2.3.1.n4
   [FA0706] 16:0-acp [Hexadecanoyl-[acyl-carrier-protein]] [chloroplast] + [GP1005] LPA(18:1(9Z)/0:0), prokaryotic [chloroplastMembrane] → holo-[acyl-carrier-protein] [chloroplast] + [GP1001] PA(18:1(9Z)/16:0), prokaryotic [chloroplastMembrane]
   Evidence: PMID 15169931
Subsystem: phosphatidic acid synthesis, chloroplast

1. phosphatic acid phosphatase, EC 3.1.3.4
   H2O, water [chloroplast] + [GP1001] PA(16:0/16:0) [chloroplastMembrane] → Orthophosphate [chloroplast] + [GL0201] DG(16:0/16:0) [chloroplastMembrane]
   Evidence: PMID 17652095
2. phosphatic acid phosphatase, EC 3.1.3.4
   H2O, water [chloroplast] + [GP1001] PA(18:2(9Z,12Z)/18:2(9Z,12Z)) [chloroplastMembrane] → Orthophosphate [chloroplast] + [GL0201] DG(18:2(9Z,12Z)/18:2(9Z,12Z)) [chloroplastMembrane]
   Evidence: PMID 17652095
Subsystem: diacylglycerol synthesis, chloroplast

1. CDP-diacylglycerol synthase, EC 2.7.7.41
   Cytidine triphosphate [chloroplast] + H+, proton [chloroplast] + [GP1001] PA(18:1(9Z)/16:0), prokaryotic [chloroplastMembrane] → Diphosphate, Pyrophosphate [chloroplast] + [GP1301] CDP-DG(18:1(9Z)/16:0), prokaryotic [chloroplastMembrane]
   Genes: LOC147444953 [GOP47_0013830]
Subsystem: CDP-diacylglycerol synthesis, chloroplast

1. sn-2 acyl-lipid omega-3 desaturase, chloroplastic, EC 1.14.19.35
   O2, oxygen [chloroplast] + 2 H+, proton [chloroplast] + 2 Reduced ferredoxin [chloroplast] + [GP0401] PG(18:2(9Z,12Z)/16:1(3E)), prokaryotic [chloroplastMembrane] → 2 H2O, water [chloroplast] + 2 Oxidized ferredoxin [chloroplast] + [GP0401] PG(18:3(9Z,12Z,15Z)/16:1(3E)), prokaryotic [chloroplastMembrane]
   Genes: LOC147435914 [GOP47_0018731]
   Evidence: PMID 15545277
2. phosphatidylglycerol-phosphate phosphatase, EC 3.1.3.27
   H2O, water [chloroplast] + [GP0501] PGP(18:1(9Z)/16:0), prokaryotic [chloroplastMembrane] → Orthophosphate [chloroplast] + [GP0401] PG(18:1(9Z)/16:0), prokaryotic [chloroplastMembrane]
Subsystem: phosphatidylglycerol synthesis, chloroplast

1. phosphatidylglycerol-phosphate synthase, EC 2.7.8.5
   sn-Glycerol 3-phosphate [chloroplast] + [GP1301] CDP-DG(18:1(9Z)/16:0), prokaryotic [chloroplastMembrane] → Cytidine 5-monophosphate [chloroplast] + H+, proton [chloroplast] + [GP0501] PGP(18:1(9Z)/16:0), prokaryotic [chloroplastMembrane]
Subsystem: phosphatidylglycerophosphate synthesis, chloroplast

1. sn-2 acyl-lipid omega-3 desaturase, chloroplastic, EC 1.14.19.35
   O2, oxygen [chloroplast] + 2 H+, proton [chloroplast] + 2 Reduced ferredoxin [chloroplast] + [GL0501] SQDG(18:2(9Z,12Z)/16:0), prokaryotic [chloroplastMembrane] → 2 H2O, water [chloroplast] + 2 Oxidized ferredoxin [chloroplast] + [GL0501] SQDG(18:3(9Z,12Z,15Z)/16:0), prokaryotic [chloroplastMembrane]
   Genes: LOC147435914 [GOP47_0018731]
   Evidence: PMID 15545277
Subsystem: sulfolipid synthesis, prokaryotic pathway

1. sulfoquinovosyl transferase, EC 2.4.1.-
   UDP-6-sulfoquinovose [chloroplast] + [GL0201] DG(16:0/18:2(9Z,12Z)), eukaryotic [chloroplastMembrane] → Uridine diphosphate [chloroplast] + H+, proton [chloroplast] + [GL0501] SQDG(16:0/18:2(9Z,12Z)), eukaryotic [chloroplastMembrane]
2. sn-2 acyl-lipid omega-3 desaturase, chloroplastic, EC 1.14.19.35
   O2, oxygen [chloroplast] + 2 H+, proton [chloroplast] + 2 Reduced ferredoxin [chloroplast] + [GL0501] SQDG(16:0/18:2(9Z,12Z)), eukaryotic [chloroplastMembrane] → 2 H2O, water [chloroplast] + 2 Oxidized ferredoxin [chloroplast] + [GL0501] SQDG(16:0/18:3(9Z,12Z,15Z)), eukaryotic [chloroplastMembrane]
   Genes: LOC147435914 [GOP47_0018731]
   Evidence: PMID 15545277
Subsystem: sulfolipid synthesis, eukaryotic pathway

1. UDP-sulfoquinovose synthase, EC 3.13.1.1
   UDP-Glucose + H+, proton + Sulfite → H2O, water + UDP-6-sulfoquinovose  (chloroplast)
Subsystem: MetaCyc:sulfoquinovosyl diacylglycerol biosynthesis

1. ATP:glycerol 3-phosphotransferase, EC 2.7.1.30
   Adenosine 5-triphosphate + Glycerol ⇌ Adenosine 5-diphosphate + H+, proton + sn-Glycerol 3-phosphate  (chloroplast)
   Genes: Potri.009G122300 or Potri.003G030900
   Note: Evidence and GPR from Uniprot or BRENDA
2. UDP-sulfoquinovose synthase, EC 3.13.1.1
   UDP-Glucose + H+, proton + Sulfite → H2O, water + UDP-6-sulfoquinovose  (chloroplast)
Subsystem: glycerolipid metabolism

1. heat Inducible Lipase, EC 3.1.1.-
   H2O, water [chloroplast] + [GL0501] MGDG(18:2(9Z,12Z)_18:3(9Z,12Z,15Z)) [chloroplastMembrane] → H+, proton [chloroplast] + [FA0101] FA 18:3(9Z,12Z,15Z) [chloroplastMembrane] + [GL0401] MGMG(0:0/18:2(9Z,12Z)) [chloroplast]
2. galactosylacylglycerol O-acyltransferase, EC 2.3.1.141
   [FA0706] 16:0-acp [Hexadecanoyl-[acyl-carrier-protein]] [chloroplast] + [GL0401] MGMG(0:0/18:2(9Z,12Z)) [chloroplast] → holo-[acyl-carrier-protein] [chloroplast] + [GL0501] MGDG(16:0/18:2(9Z,12Z)), eukaryotic [chloroplastMembrane]
Subsystem: lipid remodeling, heat shock stress

1. dimethylallyltranstransferase_d0, EC 2.5.1.1
   [PR0101] Isopentenyl_diphosphate + Dimethylallyl_diphosphate → Diphosphate, Pyrophosphate + Geranyl_diphosphate  (chloroplast)
   Genes: LOC147465940 [GOP47_0000798]
Subsystem: MetaCyc:geranyl diphosphate biosynthesis

1. dimethylallyltranstransferase_d0, EC 2.5.1.1
   [PR0101] Isopentenyl_diphosphate + Dimethylallyl_diphosphate → Diphosphate, Pyrophosphate + Geranyl_diphosphate  (chloroplast)
   Genes: LOC147465940 [GOP47_0000798]
2. (2E,6E)-farnesyl diphosphate synthase, EC 2.5.1.10
   [PR0101] Isopentenyl_diphosphate + Geranyl_diphosphate → Diphosphate, Pyrophosphate + [PR010301] trans_trans-Farnesyl_diphosphate  (chloroplast)
Subsystem: MetaCyc:trans, trans-farnesyl diphosphate biosynthesis

1. (2E,6E)-farnesyl diphosphate synthase, EC 2.5.1.10
   [PR0101] Isopentenyl_diphosphate + Geranyl_diphosphate → Diphosphate, Pyrophosphate + [PR010301] trans_trans-Farnesyl_diphosphate  (chloroplast)
Subsystem: MetaCyc:polyisoprenoid biosynthesis

1. geranylgeranyl pyrophosphate synthetase d0, EC 2.5.1.29
   [PR0101] Isopentenyl_diphosphate + [PR010301] trans_trans-Farnesyl_diphosphate ⇌ Diphosphate, Pyrophosphate + Geranylgeranyl_diphosphate  (chloroplast)
   Genes: LOC147465940 [GOP47_0000798]
Subsystem: MetaCyc:geranylgeranyl diphosphate biosynthesis

1. geranylgeranyl pyrophosphate synthetase d0, EC 2.5.1.29
   [PR0101] Isopentenyl_diphosphate + [PR010301] trans_trans-Farnesyl_diphosphate ⇌ Diphosphate, Pyrophosphate + Geranylgeranyl_diphosphate  (chloroplast)
   Genes: LOC147465940 [GOP47_0000798]
Subsystem: MetaCyc:plaunotol biosynthesis

1. Alternative NAD(P)H-ubiquinone oxidoreductase C1, EC 1.10.3.11
   O2, oxygen + 2 Plastoquinol-9 → 2 H2O, water + 2 Plastoquinone-9  (chloroplast)
Subsystem: Redox cofactors

1. carotenoid psi-end group lyase (decyclizing); 5.5.1.18
   Lycopene → delta-Carotene  (chloroplast)
2. carotenoid beta-end group lyase (decyclizing); 5.5.1.19
   delta-Carotene → alpha-Carotene  (chloroplast)
   Genes: LOC147419613 [GOP47_0029670]
Subsystem: MetaCyc:alpha-carotene biosynthesis

1. carotenoid beta-end group lyase (decyclizing); 5.5.1.19
   delta-Carotene → alpha-Carotene  (chloroplast)
   Genes: LOC147419613 [GOP47_0029670]
Subsystem: MetaCyc:lutein biosynthesis

1. L-aspartate:L-glutamine amido-ligase (AMP-forming), EC 6.3.5.4
   H2O, water + Adenosine 5-triphosphate + Aspartate + Glutamine → Diphosphate, Pyrophosphate + Adenosine 5-monophosphate + Glutamate + H+, proton + L-Asparagine  (chloroplast)
Subsystem: MetaCyc:L-asparagine biosynthesis I

1. chorismate:L-glutamine aminotransferase; 2.6.1.85
   Glutamine + H+, proton + Chorismate → Glutamate + 4-Amino-4-deoxychorismate  (chloroplast)
2. 4-amino-4-deoxychorismate pyruvate-lyase; 4.1.3.38
   4-Amino-4-deoxychorismate → Pyruvate + H+, proton + 4-Aminobenzoate; p-ABA  (chloroplast)
Subsystem: MetaCyc:4-aminobenzoate biosynthesis I

1. 2-isopentenyl-diphosphate:AMP delta2-isopentenyltransferase, EC 2.5.1.27
   Adenosine 5-monophosphate + 2 H+, proton + Dimethylallyl_diphosphate → Diphosphate, Pyrophosphate + N6-Prenyladenosine 5'-phosphate  (chloroplast)
Subsystem: MetaCyc:trans-zeatin biosynthesis

1. L-tyrosine:2-oxoglutarate aminotransferase, EC 2.6.1.1, 2.6.1.9
   alpha-Ketoglutarate, 2-Oxoglutarate + H+, proton + L-Tyrosine ⇌ Glutamate + 3-(4-Hydroxyphenyl)pyruvate  (chloroplast)
Subsystem: MetaCyc:3-(4-hydroxyphenyl)pyruvate biosynthesis

1. L-cysteinylglycine dipeptidase, EC 3.4.11.1, 3.4.11.2, 3.4.11.23, 3.4.13.-
   H2O, water + Cys-Gly → Glycine + Cysteine  (chloroplast)
   Genes: LOC147435668 [GOP47_0018639]
   Note: Imported from aragem model, gpr from Uniprot
2. 5-oxo-L-proline amidohydrolase (ATP-hydrolysing), EC 3.5.2.9
   2 H2O, water + Adenosine 5-triphosphate + 5-Oxoproline → Adenosine 5-diphosphate + Orthophosphate + Glutamate + 2 H+, proton  (chloroplast)
   Genes: Potri.017G124400 or Potri.004G091000
   Note: Evidence and GPR from Uniprot or BRENDA
Subsystem: MetaCyc:gamma-glutamyl cycle

1. L-cysteinylglycine dipeptidase, EC 3.4.11.1, 3.4.11.2, 3.4.11.23, 3.4.13.-
   H2O, water + Cys-Gly → Glycine + Cysteine  (chloroplast)
   Genes: LOC147435668 [GOP47_0018639]
   Note: Imported from aragem model, gpr from Uniprot
Subsystem: MetaCyc:glutathione degradation

1. 1D-myo-inositol 1-phosphate phosphohydrolase, EC 3.1.3.25
   H2O, water + Inositol 1-phosphate → Orthophosphate + 2 H+, proton + myo-Inositol  (chloroplast)
   Genes: IMPL1 [GOP47_0021447]
   Note: Imported from aragem model, gpr from Uniprot
Subsystem: MetaCyc:phytate degradation I

1. 1D-myo-inositol 4-phosphate phosphohydrolase, EC 3.1.3.25
   H2O, water + myo-Inositol 4-phosphate → Orthophosphate + 2 H+, proton + myo-Inositol  (chloroplast)
   Genes: IMPL1 [GOP47_0021447]
   Note: Imported from aragem model, gpr from Uniprot
Subsystem: MetaCyc:D-myo-inositol (1,4,5)-trisphosphate degradation

1. 1D-myo-inositol 3-phosphate phosphohydrolase, EC 3.1.3.25
   H2O, water + 1D-myo-Inositol 3-phosphate → Orthophosphate + 2 H+, proton + myo-Inositol  (chloroplast)
   Genes: IMPL1 [GOP47_0021447]
   Note: Imported from aragem model, gpr from Uniprot
Subsystem: MetaCyc:myo-inositol biosynthesis

1. pyridoxine:NADP+ 4-oxidoreductase, EC 1.1.1.65
   NADP+ + Pyridoxine ⇌ NADPH + H+, proton + Pyridoxal  (chloroplast)
   Genes: LOC147436983 [GOP47_0017441]
   Note: Imported from aragem model, gpr from Uniprot
Subsystem: MetaCyc:pyridoxal 5'-phosphate salvage I

1. pyridoxine:NADP+ 4-oxidoreductase, EC 1.1.1.65
   NADP+ + Pyridoxine ⇌ NADPH + H+, proton + Pyridoxal  (chloroplast)
   Genes: LOC147436983 [GOP47_0017441]
   Note: Imported from aragem model, gpr from Uniprot
Subsystem: MetaCyc:pyridoxal 5'-phosphate salvage II (plants)

1. ATP:dGDP phosphotransferase, EC 2.7.4.6
   Adenosine 5-triphosphate + H+, proton + dGDP → Adenosine 5-diphosphate + dGTP  (chloroplast)
   Genes: LOC147449421 [GOP47_0010487]
Subsystem: MetaCyc:guanosine deoxyribonucleotides de novo biosynthesis I

1. 2-oxoadipate dehydrogenase complex, EC 1.2.1.-
   NAD+ + CoA + 3 H+, proton + 2-Oxoadipate → NADH + CO2, carbon dioxide + Glutaryl-CoA  (chloroplast)
   Genes: lcl_JABFUD020000001.1_prot_KAI5083836.1_6 or lcl_JABFUD020000008.1_prot_KAI5076162.1_247 or lcl_JABFUD020000008.1_prot_KAI5076852.1_248
   Note: Imported from aragem model, gpr from Uniprot
Subsystem: MetaCyc:lysine degradation II

1. 2-oxoadipate dehydrogenase complex, EC 1.2.1.-
   NAD+ + CoA + 3 H+, proton + 2-Oxoadipate → NADH + CO2, carbon dioxide + Glutaryl-CoA  (chloroplast)
   Genes: lcl_JABFUD020000001.1_prot_KAI5083836.1_6 or lcl_JABFUD020000008.1_prot_KAI5076162.1_247 or lcl_JABFUD020000008.1_prot_KAI5076852.1_248
   Note: Imported from aragem model, gpr from Uniprot
Subsystem: MetaCyc:lysine degradation III

1. (R)-S-Lactoylglutathione methylglyoxal-lyase (isomerizing), EC 4.4.1.5
   (R)-S-Lactoylglutathione ⇌ Glutathione + H+, proton + Methylglyoxal  (chloroplast)
   Genes: LOC147457093 [GOP47_0004897] or LOC147444287 [GOP47_0013524] or lcl_JABFUD020000013.1_prot_KAI5071273.1_514
Subsystem: MetaCyc:methylglyoxal degradation I

1. (R)-S-Lactoylglutathione methylglyoxal-lyase (isomerizing), EC 4.4.1.5
   (R)-S-Lactoylglutathione ⇌ Glutathione + H+, proton + Methylglyoxal  (chloroplast)
   Genes: LOC147457093 [GOP47_0004897] or LOC147444287 [GOP47_0013524] or lcl_JABFUD020000013.1_prot_KAI5071273.1_514
Subsystem: MetaCyc:methylglyoxal degradation VIII

1. ATP:selenate adenylyltransferase, EC 2.7.7.4
   Adenosine 5-triphosphate + H+, proton + Selenate → Diphosphate, Pyrophosphate + Adenylyl selenate  (chloroplast)
   Genes: LOC147463595 [GOP47_0001851]
   Note: Imported from aragem model, gpr from Uniprot
Subsystem: MetaCyc:selenate reduction

1. ATP:D-fructose 6-phosphotransferase, EC 2.7.1.1, 2.7.1.4
   Adenosine 5-triphosphate + H+, proton + beta-D-Fructose ⇌ Adenosine 5-diphosphate + D-Fructose 6-phosphate  (chloroplast)
   Genes: LOC147456837 [GOP47_0004767] or LOC147429798 [GOP47_0022765]
Subsystem: MetaCyc:D-sorbitol degradation I

1. geranylgeranyl-diphosphate:isopentenyl-diphosphate transtransferase (adding 5 isopentenyl units; 2.5.1.85
   3 H+, proton + 5 [PR0101] Isopentenyl_diphosphate + Geranylgeranyl_diphosphate → 5 Diphosphate, Pyrophosphate + all-trans-Nonaprenyl diphosphate  (chloroplast)
Subsystem: MetaCyc:nonaprenyl diphosphate biosynthesis II